Organism: Mus musculus (translated from human by orthology)

Regulation collected from pathway and interaction resources:
1. Binding partners, no direction known: Nck2 [HINT, IntAct; PMID 33961781, 25416956, 31515488]; Snap29 [HINT, IntAct, Lit-BM-17; PMID 24366813, 33961781, 21988832, 26186194]; Tsc1 [InnateDB, SPIKE; PMID 17355907]

Target: Rassf7
Identifier: Q9DD19
Protein name: Ras association domain-containing protein 7